# A0A8I6ABD4
Organism: Rattus norvegicus (translated from human by orthology)
Identifier: A0A8I6ABD4

Regulation collected from pathway and interaction resources:
1. Binding partners, no direction known: A6I5C4 [DOMINO, SPIKE; PMID 17474147]; Zfp647 [HuRI, IntAct; PMID 25416956, 32296183]